Non-homologous end-joining - Desmodus rotundus (common vampire bat)
KEGG pathway dro03450
Organism: Desmodus rotundus (common vampire bat) (Eukaryotes > Animals > Mammals > Chiroptera)
Genes are placed on KEGG's reference pathway by orthology. The organism may not use every step.
Class: Genetic Information Processing > Replication and repair

Nonhomologous end joining (NHEJ) eliminates DNA double-strand breaks (DSBs) by direct ligation. NHEJ involves binding of the KU heterodimer to double-stranded DNA ends, recruitment of DNA-PKcs (MRX complex in yeast), processing of ends, and recruitment of the DNA ligase IV (LIG4)-XRCC4 complex, which brings about ligation. A recent study shows that bacteria accomplish NHEJ using just two proteins (Ku and DNA ligase), whereas eukaryotes require many factors. NHEJ repairs DSBs at all stages of the cell cycle, bringing about the ligation of two DNA DSBs without the need for sequence homology, and so is error-prone.

[Genes]
POLL (112300375): DNA polymerase lambda isoform X1 [K03512; EC 2.7.7.7, 4.2.99.-]
POLM (112306985): DNA-directed DNA/RNA polymerase mu isoform X1 [K03513; EC 2.7.7.7]
DNTT (112307104): DNA nucleotidylexotransferase isoform X1 [K00977; EC 2.7.7.31]
XRCC4 (112307453): DNA repair protein XRCC4 [K10886]
XRCC5 (112307722): X-ray repair cross-complementing protein 5 [K10885]
NHEJ1 (112307962): non-homologous end-joining factor 1 isoform X1 [K10980]
FEN1 (112317142): flap endonuclease 1 [K04799; EC 3.1.-.-]
MRE11 (112317514): double-strand break repair protein MRE11 isoform X1 [K10865]
RAD50 (112318100): DNA repair protein RAD50 [K10866; EC 3.6.-.-]
PRKDC (112320750): DNA-dependent protein kinase catalytic subunit isoform X1 [K06642; EC 2.7.11.1]
LIG4 (112321518): DNA ligase 4 [K10777; EC 6.5.1.1]
XRCC6 (112321728): X-ray repair cross-complementing protein 6 isoform X1 [K10884]
DCLRE1C (112322498): protein artemis isoform X1 [K10887; EC 3.1.-.-]
